A KEGG organism pathway
Organism: Prunus avium (sweet cherry) (Eukaryotes > Plants > Eudicots > Rose family)
Projected from a reference pathway through KEGG orthologs, so not all of it need apply to this organism.

Reaction sequence 1
1. Sulfate <=> Adenylyl sulfate. ATP + Sulfate <=> Diphosphate + Adenylyl sulfate (R00529, EC 2.7.7.4). Catalysed by 3'-phosphoadenosine 5'-phosphosulfate synthase: APS1 (110760976), 110771094.
2. Adenylyl sulfate => Sulfite. AMP + Sulfite + Glutathione disulfide <=> Adenylyl sulfate + 2 Glutathione (R05717, EC 1.8.4.9). Catalysed by adenylyl-sulfate reductase (glutathione): 110748229, 110762244, 110763068.
3. Sulfite <=> Hydrogen sulfide. Hydrogen sulfide + 6 Oxidized ferredoxin + 3 H2O <=> Sulfite + 6 Reduced ferredoxin + 6 H+ (R00859, EC 1.8.7.1). Catalysed by sulfite reductase (ferredoxin): SIR (110755205).

Reaction sequence 2
1. L-Serine => O-Acetyl-L-serine. L-Serine + Acetyl-CoA <=> O-Acetyl-L-serine + CoA (R00586, EC 2.3.1.30). Catalysed by serine O-acetyltransferase: SERAT1;1 (110751150), 110754719, 110773697, 110773701.
2. O-Acetyl-L-serine + Hydrogen sulfide => L-Cysteine. O-Acetyl-L-serine + Hydrogen sulfide <=> L-Cysteine + Acetate (R00897, EC 2.5.1.47). Catalysed by cysteine synthase: 110755015, 110759733, 110759786, 110760389, OASB (110763757); L-3-cyanoalanine synthase/ cysteine synthase: CYSC1 (110751794).

Further reactions
* Adenylyl sulfate => 3'-Phosphoadenylyl sulfate. ATP + Adenylyl sulfate <=> ADP + 3'-Phosphoadenylyl sulfate (R00509, EC 2.7.1.25). Catalysed by adenylylsulfate kinase: APK4 (110746583), 110763674, APK3 (110773392); 3'-phosphoadenosine 5'-phosphosulfate synthase: APS1, 110771094.
* Sulfate <=> Adenylyl sulfate. ADP + Sulfate <=> Orthophosphate + Adenylyl sulfate (R00530, EC 2.7.7.5). Catalysed by sulfate adenylyltransferase (ADP) / adenylylsulfatase: HINT4 (110757113).
* Adenylyl sulfate => Sulfate. Adenylyl sulfate + H2O <=> AMP + Sulfate (R00531, EC 3.6.2.1). Catalysed by sulfate adenylyltransferase (ADP) / adenylylsulfatase: HINT4.
* 3'-Phosphoadenylyl sulfate => Adenylyl sulfate. 3'-Phosphoadenylyl sulfate + H2O <=> Adenylyl sulfate + Orthophosphate (R00508, EC 3.1.3.7). Catalysed by 3'(2'), 5'-bisphosphate nucleotidase: 110748440, HL (110752782), 110757999, 110770885; 3'(2'), 5'-bisphosphate nucleotidase / inositol polyphosphate 1-phosphatase: 110751194.
* Sulfite => Sulfate. Sulfite + Oxygen + H2O <=> Sulfate + Hydrogen peroxide (R00533, EC 1.8.3.1). Catalysed by sulfite oxidase: SOX (110764351), 110769834.
* S-Sulfanylglutathione => Sulfite. S-Sulfanylglutathione + Oxygen + H2O <=> Glutathione + Sulfite (R08678, EC 1.13.11.18). Catalysed by sulfur dioxygenase: GLY3 (110765908).
* Methanethiol => Hydrogen sulfide. Methanethiol + Oxygen + H2O <=> Hydrogen sulfide + Formaldehyde + Hydrogen peroxide (R01851, EC 1.8.3.4). Catalysed by methanethiol oxidase: 110754778.
* Thiosulfate => Sulfite. Thiosulfate + Cyanide ion <=> Sulfite + Thiocyanate (R01931, EC 2.8.1.1). Catalysed by thiosulfate/3-mercaptopyruvate sulfurtransferase: MST1 (110759244).

The pathway described above: Sulfur metabolism - Prunus avium (sweet cherry)
KEGG pathway pavi00920
Class: Metabolism > Energy metabolism

Sulfur is an essential element for life and the metabolism of organic sulfur compounds plays an important role in the global sulfur cycle. Sulfur occurs in various oxidation states ranging from +6 in sulfate to -2 in sulfide (H2S). Sulfate reduction can occur in both an energy consuming assimilatory pathway and an energy producing dissimilatory pathway. The assimilatory pathway, which is found in a wide range of organisms, produces reduced sulfur compounds for the biosynthesis of S-containing amino acids and does not lead to direct excretion of sulfide. In the dissimilatory pathway, which is restricted to obligatory anaerobic bacterial and archaeal lineages, sulfate (or sulfur) is the terminal electron acceptor of the respiratory chain producing large quantities of inorganic sulfide. Both pathways start from the activation of sulfate by reaction with ATP to form adenylyl sulfate (APS). In the assimilatory pathway APS is converted to 3'-phosphoadenylyl sulfate (PAPS) and then reduced to sulfite, and sulfite is further reduced to sulfide by the assimilatory sulfite reductase. In the dissimilatory pathway APS is directly reduced to sulfite, and sulfite is further reduced to sulfide by the dissimilatory sulfite reductase. The capacity for oxidation of sulfur is quite widespread among bacteria and archaea, comprising phototrophs and chemolithoautotrophs. The SOX (sulfur-oxidation) system is a well-known sulfur oxidation pathway and is found in both photosynthetic and non-photosynthetic sulfur-oxidizing bacteria. Green sulfur bacteria and purple sulfur bacteria carry out anoxygenic photosynthesis with reduced sulfur compounds such as sulfide and elemental sulfur, as well as thiosulfate (in some species with the SOX system), as the electron donor for photoautotrophic growth. In some chemolithoautotrophic sulfur oxidizers (such as Thiobacillus denitrificans), it has been suggested that dissimilatory sulfur reduction enzymes operate in the reverse direction, forming a sulfur oxidation pathway from sulfite to APS and then to sulfate.

Modules complete in this genome
* Cysteine biosynthesis, serine => cysteine (M00021)
* Assimilatory sulfate reduction, plants, sulfate => H2S (M00987)
